Organism: Homo sapiens

Components:
- TRAFD1 (TRAF-type zinc finger domain-containing protein 1, UniProt O14545)
- TBX3 (T-box transcription factor TBX3, UniProt O15119)
- GET3 (ATPase GET3, UniProt O43681)
- UBL4A (Ubiquitin-like protein 4A, UniProt P11441)
- DNAJB2 (DnaJ homolog subfamily B member 2, UniProt P25686)
- BAG6 (Large proline-rich protein BAG6, UniProt P46379)
- APOL2 (Apolipoprotein L2, UniProt Q9BQE5)

hu.MAP: huMAP3_08766.1
Evidence: machine learning method evidence used in automatic assertion (ECO:0008004)

Complex: Predicted complex APOL2-BAG6-DNAJB2-GET3 and others
Complex Portal accession: CPX-25269